Secondary metabolism > terpenoids > mevalonate pathway > phosphomevalonate kinase
Triticum aestivum, MapMan bin assignment (PLAZA 5.0)

Identifier: 9.1.1.5
Parent bin: Secondary metabolism > terpenoids > mevalonate pathway

Genes assigned to this bin (3):
- LOC123098036 (phosphomevalonate kinase, peroxisomal)
- LOC123085303 (phosphomevalonate kinase, peroxisomal)
- LOC123092741 (phosphomevalonate kinase, peroxisomal)
